Spermidine biosynthesis in Streptomyces roseochromogenus subsp. oscitans DS 12.976

Class: Amine and polyamine biosynthesis. Proteins placed by automatic annotation (unreviewed entries).

Sub-pathway: spermidine from putrescine
Step 1 of 1: spermidine synthase (EC 2.5.1.16). Genes: speE (M878_20105, V6KDV7)
  S-adenosyl 3-(methylsulfanyl)propylamine + putrescine = S-methyl-5'-thioadenosine + spermidine + H(+) [RHEA:12721]
